Organism: Yarrowia lipolytica CLIB122. Proteins placed by automatic annotation (unreviewed entries).

Sub-pathway: protoheme from protoporphyrin-IX
Step 1 of 1: protoporphyrin ferrochelatase (EC 4.98.1.1). Genes: YALI0_F19470g (Q6C140)
  heme b + 2 H(+) = protoporphyrin IX + Fe(2+) [RHEA:22584]

Pathway: protoheme biosynthesis (porphyrin-containing compound metabolism) in Yarrowia lipolytica CLIB122.
